A KEGG organism pathway
Organism: Mixta hanseatica (Prokaryotes > Bacteria > Enterobacteria > Mixta)
Genes are placed on KEGG's reference pathway by orthology. The organism may not use every step.

Reaction sequence 1 (genes listed for only part of it)
1. Acetyl-CoA + Oxaloacetate <=> Citrate. Citrate + CoA <=> Acetyl-CoA + H2O + Oxaloacetate (R00351, EC 2.3.3.1). Catalysed by citrate synthase: K6958_06830.
2. Citrate <=> cis-Aconitate. Citrate <=> cis-Aconitate + H2O (R01325, EC 4.2.1.3). Catalysed by aconitate hydratase: acnA (K6958_11175); aconitate hydratase 2 / 2-methylisocitrate dehydratase: acnB (K6958_04120).
3. cis-Aconitate <=> Isocitrate. Isocitrate <=> cis-Aconitate + H2O (R01900, EC 4.2.1.3). Catalysed by aconitate hydratase: acnA; aconitate hydratase 2 / 2-methylisocitrate dehydratase: acnB.
4. Isocitrate => Glyoxylate. Reaction R00479. No gene is listed for this step.
5. Acetyl-CoA + Glyoxylate => (S)-Malate. Reaction R00472 or R00473 then R10612. No gene is listed for this step.
6. (S)-Malate <=> Oxaloacetate. (S)-Malate + NAD+ <=> Oxaloacetate + NADH + H+ (R00342, EC 1.1.1.37). Catalysed by malate dehydrogenase: mdh (K6958_02395).

Further reactions
* 2-Phosphoglycolate => Glycolate. 2-Phosphoglycolate + H2O <=> Glycolate + Orthophosphate (R01334, EC 3.1.3.18). Catalysed by phosphoglycolate phosphatase: K6958_01745.
* Hydrogen peroxide => Oxygen. 2 Hydrogen peroxide <=> Oxygen + 2 H2O (R00009, EC 1.11.1.6). Catalysed by catalase: katE (K6958_09720), K6958_13855.
* Glycine => L-Serine. 5,10-Methylenetetrahydrofolate + Glycine + H2O <=> Tetrahydrofolate + L-Serine (R00945, EC 2.1.2.1). Catalysed by glycine hydroxymethyltransferase: K6958_15225.
* Hydroxypyruvate => D-Glycerate. D-Glycerate + NAD+ <=> Hydroxypyruvate + NADH + H+ (R01388, EC 1.1.1.81). Catalysed by glyoxylate/hydroxypyruvate/2-ketogluconate reductase: ghrB (K6958_00060); glyoxylate/hydroxypyruvate reductase: ghrA (K6958_09365).
* Hydroxypyruvate => D-Glycerate. D-Glycerate + NADP+ <=> Hydroxypyruvate + NADPH + H+ (R01392, EC 1.1.1.79, 1.1.1.81). Catalysed by glyoxylate/hydroxypyruvate/2-ketogluconate reductase: ghrB; glyoxylate/hydroxypyruvate reductase: ghrA.
* Glycine => Ammonia. Glycine + Tetrahydrofolate + NAD+ <=> 5,10-Methylenetetrahydrofolate + Ammonia + CO2 + NADH + H+ (R01221, EC 1.4.1.27). Catalysed by glycine cleavage system P protein (glycine dehydrogenase): gcvP (K6958_16820); dihydrolipoyl dehydrogenase: lpdA (K6958_04100); glycine cleavage system T protein (aminomethyltransferase): gcvT (K6958_16830); glycine cleavage system H protein: gcvH (K6958_16825).
* Formate <=> CO2. Formate + NAD+ <=> H+ + CO2 + NADH (R00519, EC 1.17.1.9). Catalysed by formate dehydrogenase major subunit: fdhF (K6958_09790); formate dehydrogenase iron-sulfur subunit: fdxH (K6958_00550); formate dehydrogenase subunit gamma: fdoI (K6958_00545).
* Glycolaldehyde <=> Glycolate. Glycolaldehyde + NAD+ + H2O <=> Glycolate + NADH + H+ (R01333, EC 1.2.1.21). Catalysed by lactaldehyde dehydrogenase / glycolaldehyde dehydrogenase: aldA (K6958_10745).
* Glycolate <=> Glyoxylate. Glycolate + NADP+ <=> Glyoxylate + NADPH + H+ (R00465, EC 1.1.1.79). Catalysed by glyoxylate/hydroxypyruvate/2-ketogluconate reductase: ghrB; glyoxylate/hydroxypyruvate reductase: ghrA.
* L-Glutamate => L-Glutamine. ATP + L-Glutamate + Ammonia <=> ADP + Orthophosphate + L-Glutamine (R00253, EC 6.3.1.2). Catalysed by glutamine synthetase: glnA (K6958_19955).
* D-Glycerate <=> 2-Hydroxy-3-oxopropanoate. D-Glycerate + NAD+ <=> 2-Hydroxy-3-oxopropanoate + NADH + H+ (R01745, EC 1.1.1.60). Catalysed by 2-hydroxy-3-oxopropionate reductase: garR (K6958_16400).
* D-Glycerate <=> 2-Hydroxy-3-oxopropanoate. D-Glycerate + NADP+ <=> 2-Hydroxy-3-oxopropanoate + NADPH + H+ (R01747, EC 1.1.1.60). Catalysed by 2-hydroxy-3-oxopropionate reductase: garR.
* D-Glycerate => 2-Phospho-D-glycerate. D-Glycerate + ATP <=> 2-Phospho-D-glycerate + ADP (R08572, EC 2.7.1.165). Catalysed by glycerate 2-kinase: K6958_16395.
* Acetate => Acetyl-CoA. ATP + Acetate + CoA <=> AMP + Diphosphate + Acetyl-CoA (R00235, EC 6.2.1.1). Catalysed by acetyl-CoA synthetase: acs (K6958_18340).
* 4-Hydroxy-2-oxoglutarate <=> Pyruvate + Glyoxylate (R00470, EC 4.1.3.42). Catalysed by 2-dehydro-3-deoxyphosphogluconate aldolase / (4S)-4-hydroxy-2-oxoglutarate aldolase: K6958_11915.
* N-Formylderivatives => Formate. 10-Formyltetrahydrofolate + H2O <=> Formate + Tetrahydrofolate (R00944, EC 3.5.1.10). Catalysed by formyltetrahydrofolate deformylase: purU (K6958_11410).

Compounds on the reference map, across all species
Oxygen; CO2; Ammonia; Pyruvate; Acetyl-CoA; L-Glutamate; 2-Oxoglutarate; Hydrogen peroxide; Acetate; Oxaloacetate; Glycine; Succinate; Glyoxylate; Formate; L-Glutamine; L-Serine; Succinyl-CoA; Propanoyl-CoA; Glycerone phosphate; Butanoyl-CoA; (S)-Malate; Citrate; Glycolate; Hydroxypyruvate; 3-Phospho-D-glycerate; Oxalate; D-Glycerate; Glycolaldehyde; Isocitrate; Oxalyl-CoA; Acetoacetyl-CoA; cis-Aconitate; meso-Tartaric acid; 2-Phospho-D-glycerate; (S)-Methylmalonyl-CoA; Formyl-CoA; Crotonoyl-CoA; Pentanoyl-CoA; (R,R)-Tartaric acid; Dihydroxyfumarate; 2-Phosphoglycolate; 4-Hydroxy-2-oxoglutarate; 2-Hydroxy-3-oxopropanoate; D-Ribulose 1,5-bisphosphate; (R)-Methylmalonyl-CoA; Ethylene glycol; Mesaconate; 3-Ethylmalate; 3-Oxalomalate; 3-Propylmalate; Formyl phosphate; 2-Hydroxy-3-oxoadipate; 2-Hydroxy-3-oxosuccinate; trans-2,3-Epoxysuccinate; (R)-3-Hydroxybutanoyl-CoA; L-threo-3-Methylaspartate; L-Malyl-CoA; L-erythro-3-Methylmalyl-CoA; 2-Methylfumaryl-CoA; N-Formylderivatives; (2S)-Ethylmalonyl-CoA; (2S)-Methylsuccinyl-CoA; (2R)-Ethylmalonyl-CoA; D-Ribulose 1-phosphate

The pathway described above: Glyoxylate and dicarboxylate metabolism - Mixta hanseatica
KEGG pathway mhan00630
Class: Metabolism > Carbohydrate metabolism

Modules complete in this genome
* Glycine cleavage system (M00621)

Related pathways
* Glycolysis / Gluconeogenesis; Citrate cycle (TCA cycle); Pentose phosphate pathway; Ascorbate and aldarate metabolism; Fatty acid degradation; Purine metabolism; Alanine, aspartate and glutamate metabolism; Glycine, serine and threonine metabolism; Pyruvate metabolism; Carbon fixation by Calvin cycle; Vitamin B6 metabolism; Nitrogen metabolism
